# RNA degradation - Acidisarcina polymorpha
KEGG pathway abas03018
Organism: Acidisarcina polymorpha (Prokaryotes > Bacteria > Acidobacteriota > Acidisarcina)
Projected from a reference pathway through KEGG orthologs, so not all of it need apply to this organism.
Class: Genetic Information Processing > Folding, sorting and degradation

Genes:
- ACPOL_3897: Cytoplasmic axial filament protein CafA and Ribonuclease G [K08300; EC 3.1.26.12]
- ACPOL_0165: Enolase [K01689; EC 4.2.1.11]
- ACPOL_6680: Polyribonucleotide nucleotidyltransferase [K00962; EC 2.7.7.8]
- ACPOL_5254: ATP-dependent RNA helicase RhlE [K11927; EC 5.6.2.7]
- ACPOL_3570: 3'-to-5' exoribonuclease RNase R [K12573; EC 3.1.13.1]
- ACPOL_5368: ATP-dependent DNA helicase RecQ [K03654; EC 5.6.2.4]
- ACPOL_1176: ATP-dependent DNA helicase RecQ [K03654; EC 5.6.2.4]
- ACPOL_1717: Transcription termination factor Rho [K03628]
- ACPOL_1159: Ribonuclease J2 (endoribonuclease in RNA processing) [K12574; EC 3.1.-.-]
- ACPOL_6136: Chaperone protein DnaK [K04043]
- ACPOL_1035: Chaperone protein DnaK [K04043]
- ACPOL_5864: Chaperone protein DnaK [K04043]
- ACPOL_5630: Heat shock protein 60 family chaperone GroEL [K04077; EC 5.6.1.7]
- ACPOL_6890: RNA-binding protein Hfq [K03666]
- ACPOL_2038: RNA-binding protein Hfq [K03666]
- ACPOL_5106: Polyphosphate kinase [K00937; EC 2.7.4.1]
